trans-lycopene biosynthesis II (oxygenic phototrophs and green sulfur bacteria) in Chlorella ohadii
Subsystem of Chlorella Ohadii GEM (fayazsoleymani/c_ohadii_GEM), a genome-scale metabolic model of Chlorella ohadii. It holds 6 reactions and 6 genes.

1. 9,9'-di-cis-zeta-carotene desaturase
   9,9'-di-cis-zeta-carotene + ETR-Quinones => 7,9,9'-cis-neurosporene + ETR-Quinols  (cytoplasm)
   Genes: KAI7838111.1 or KAI7838112.1

2. 7,9,9'-cis-neurosporene desaturase
   7,9,9'-cis-neurosporene + ETR-Quinones => prolycopene + ETR-Quinols  (cytoplasm)
   Genes: KAI7838111.1 or KAI7838112.1

3. prolycopene isomerase, EC 5.2.1.13
   prolycopene => all-trans-lycopene  (cytoplasm)
   Genes: KAI7837008.1 or KAI7837615.1

4. Geranylgeranyl-diphosphate:geranylgeranyl-diphosphate
   2 geranylgeranyl diphosphate => prephytoene diphosphate + diphosphate  (mitochondrion)
   Genes: KAI7840748.1

5. prephytoene diphosphate:geranylgeranyl-diphosphate
   prephytoene diphosphate => diphosphate + 15-cis-phytoene  (mitochondrion)
   Genes: KAI7840748.1

6. 15-cis phytoene desaturase
   PLASTOQUINONE + 15-cis-phytoene => 15,9'-di-cis-phytofluene + Plastoquinols  (chloroplast)
   Genes: KAI7845015.1

Genes: KAI7837008.1, KAI7837615.1, KAI7838111.1, KAI7838112.1, KAI7840748.1, KAI7845015.1